One subsystem of EMBL GEMs Thalassobius maritimus DSM 28223, a genome-scale metabolic model of Thalassobius maritimus DSM 28223: 4 reactions and 2 genes.
The model file names no subsystems; reactions are grouped by the subsystem or pathway that their identifiers have in BiGG, VMH, KEGG or MetaCyc, so a group may be only a fragment of its pathway.

1. Adenylate kinase (d form)
   DAMP + DATP <=> 2 DADP  (cytosol)
   Genes: WP_072791814.1

2. Adenylate kinase
   CMP + CTP <=> 2 CDP  (cytosol)
   Genes: WP_072791814.1

3. Adenylate kinase
   CTP + DCMP <=> CDP + DCDP  (cytosol)
   Genes: WP_072791814.1

4. Sulfate adenylyltransferase, EC 2.7.7.4
   ATP + H+ + Sulfate => Adenosine 5'-phosphosulfate + Diphosphate  (cytosol)
   Genes: WP_072791409.1

Genes: WP_072791814.1, WP_072791409.1

Subsystem: Nucleotides